Oxidative phosphorylation in Schinkia azotoformans LMG 9581

Class: Energy metabolism. Proteins placed by automatic annotation (unreviewed entries).

Member: cytochrome-c oxidase (EC 7.1.1.9). Genes: BAZO_10136 (K6D3U3)
  4 Fe(II)-[cytochrome c] + O2 + 8 H(+)(in) = 4 Fe(III)-[cytochrome c] + 2 H2O + 4 H(+)(out) [RHEA:11436]
  2 a quinol + O2 = 2 a quinone + 2 H2O [RHEA:55376]
